A KEGG organism pathway
Organism: Sphaerochaeta globosa (Prokaryotes > Bacteria > Spirochaetota > Sphaerochaeta)
Genes are placed on KEGG's reference pathway by orthology. The organism may not use every step.

Reactions:
* L-Leucine <=> 4-Methyl-2-oxopentanoate. L-Leucine + 2-Oxoglutarate <=> 4-Methyl-2-oxopentanoate + L-Glutamate (R01090, EC 2.6.1.42). Catalysed by branched-chain amino acid aminotransferase: SpiBuddy_0368, SpiBuddy_0837, SpiBuddy_1024.
* 4-Methyl-2-oxopentanoate + Thiamin diphosphate => 3-Methyl-1-hydroxybutyl-ThPP. 4-Methyl-2-oxopentanoate + Thiamin diphosphate <=> 3-Methyl-1-hydroxybutyl-ThPP + CO2 (R07601, EC 1.2.4.4). Catalysed by 2-oxoisovalerate dehydrogenase E1 component: SpiBuddy_0661, SpiBuddy_2224.
* 3-Methyl-1-hydroxybutyl-ThPP + Enzyme N6-(lipoyl)lysine <=> [Dihydrolipoyllysine-residue (2-methylpropanoyl)transferase] S-(3-methylbutanoyl)dihydrolipoyllysine + Thiamin diphosphate (R07602, EC 1.2.4.4). Catalysed by 2-oxoisovalerate dehydrogenase E1 component: SpiBuddy_0661, SpiBuddy_2224.
* Enzyme N6-(dihydrolipoyl)lysine => Enzyme N6-(lipoyl)lysine. Enzyme N6-(dihydrolipoyl)lysine + NAD+ <=> Enzyme N6-(lipoyl)lysine + NADH + H+ (R07618, EC 1.8.1.4). Catalysed by dihydrolipoyl dehydrogenase: SpiBuddy_2225, SpiBuddy_2476.
* 3-Methyl-2-oxobutanoic acid + Thiamin diphosphate => 2-Methyl-1-hydroxypropyl-ThPP. 3-Methyl-2-oxobutanoic acid + Thiamin diphosphate <=> 2-Methyl-1-hydroxypropyl-ThPP + CO2 (R07599, EC 1.2.4.4). Catalysed by 2-oxoisovalerate dehydrogenase E1 component: SpiBuddy_0661, SpiBuddy_2224.
* 2-Methyl-1-hydroxypropyl-ThPP + Enzyme N6-(lipoyl)lysine <=> [Dihydrolipoyllysine-residue (2-methylpropanoyl)transferase] S-(2-methylpropanoyl)dihydrolipoyllysine + Thiamin diphosphate (R07600, EC 1.2.4.4). Catalysed by 2-oxoisovalerate dehydrogenase E1 component: SpiBuddy_0661, SpiBuddy_2224.
* (S)-3-Methyl-2-oxopentanoic acid + Thiamin diphosphate => 2-Methyl-1-hydroxybutyl-ThPP. (S)-3-Methyl-2-oxopentanoic acid + Thiamin diphosphate <=> 2-Methyl-1-hydroxybutyl-ThPP + CO2 (R07603, EC 1.2.4.4). Catalysed by 2-oxoisovalerate dehydrogenase E1 component: SpiBuddy_0661, SpiBuddy_2224.
* Enzyme N6-(lipoyl)lysine + 2-Methyl-1-hydroxybutyl-ThPP => [Dihydrolipoyllysine-residue (2-methylpropanoyl)transferase] S-(2-methylbutanoyl)dihydrolipoyllysine + Thiamin diphosphate. 2-Methyl-1-hydroxybutyl-ThPP + Enzyme N6-(lipoyl)lysine <=> [Dihydrolipoyllysine-residue (2-methylpropanoyl)transferase] S-(2-methylbutanoyl)dihydrolipoyllysine + Thiamin diphosphate (R07604, EC 1.2.4.4). Catalysed by 2-oxoisovalerate dehydrogenase E1 component: SpiBuddy_0661, SpiBuddy_2224.
* Acetyl-CoA <=> Acetoacetyl-CoA. 2 Acetyl-CoA <=> CoA + Acetoacetyl-CoA (R00238, EC 2.3.1.9). Catalysed by acetyl-CoA C-acetyltransferase: SpiBuddy_2603.
* (S)-Methylmalonate semialdehyde => Methylmalonate. (S)-Methylmalonate semialdehyde + NAD+ + H2O <=> Methylmalonate + NADH + H+ (R03869, EC 1.2.1.3). Catalysed by aldehyde dehydrogenase (NAD+): SpiBuddy_1246.
* L-Valine <=> 3-Methyl-2-oxobutanoic acid. L-Valine + 2-Oxoglutarate <=> 3-Methyl-2-oxobutanoic acid + L-Glutamate (R01214, EC 2.6.1.42). Catalysed by branched-chain amino acid aminotransferase: SpiBuddy_0368, SpiBuddy_0837, SpiBuddy_1024.
* L-Isoleucine <=> (S)-3-Methyl-2-oxopentanoic acid. L-Isoleucine + 2-Oxoglutarate <=> (S)-3-Methyl-2-oxopentanoic acid + L-Glutamate (R02199, EC 2.6.1.42). Catalysed by branched-chain amino acid aminotransferase: SpiBuddy_0368, SpiBuddy_0837, SpiBuddy_1024.

This pathway is Valine, leucine and isoleucine degradation - Sphaerochaeta globosa.
KEGG pathway sbu00280
Class: Metabolism > Amino acid metabolism
